Path2Models BMID000000140327: Benzoate degradation
Organism: Acyrthosiphon pisum
3 reactions and 6 genes.
The model assigns no subsystems; reactions are grouped by the KEGG pathway of their KEGG reaction, so a group may be only a fragment of its pathway. Arrows are two-way because the pipeline did not curate directions.

1. (S)-3-Hydroxybutanoyl-CoA hydro-lyase, EC 4.2.1.-, 4.2.1.116, 4.2.1.17, 4.2.1.55
   H2O + crotonoyl-CoA(4-) <-> (S)-3-hydroxybutanoyl-CoA(4-)  (intracellular)
   Genes: Echs1 or Mtpalpha

2. (S)-3-Hydroxybutanoyl-CoA:NADP+ oxidoreductase, EC 1.1.1.157, 1.1.1.35
   H(+) + acetoacetyl-CoA(4-) + NADPH <-> (S)-3-hydroxybutanoyl-CoA(4-) + NADP(+)  (intracellular)
   Genes: Hadh

3. Acetyl-CoA:acetyl-CoA C-acetyltransferase, EC 2.3.1.16, 2.3.1.9
   CoA + acetoacetyl-CoA(4-) <-> 2 acetyl-CoA(4-)  (intracellular)
   Genes: Acat1 or LOC100162815 or LOC100165942